LOC103338514 targets
Prunus mume, PlantRegMap

Product: myb-related protein 306-like
Method: promoter scan with the factor's binding motif, no further support

Genes with the motif in their promoter (867):
ERS1, LOC103318548, LOC103318613, LOC103318616, LOC103318617, LOC103318622, LOC103318717, LOC103318723, LOC103318788, LOC103318802, LOC103318818, LOC103318823, LOC103318826, LOC103318884, LOC103318974, LOC103319093, LOC103319212, LOC103319286, LOC103319330, LOC103319332, LOC103319363, LOC103319380, LOC103319442, LOC103319468, LOC103319549,
LOC103319642, LOC103319652, LOC103319678, LOC103319680, LOC103319733, LOC103319788, LOC103319800, LOC103319820, LOC103319833, LOC103319847, LOC103319861, LOC103319876, LOC103319947, LOC103319969, LOC103319971, LOC103320072, LOC103320073, LOC103320154, LOC103320390, LOC103320395, LOC103320420, LOC103320424, LOC103320470, LOC103320523, LOC103320616,
LOC103320669, LOC103320693, LOC103320695, LOC103320712, LOC103320769, LOC103320802, LOC103320830, LOC103320841, LOC103320900, LOC103320907, LOC103320922, LOC103320961, LOC103320982, LOC103321000, LOC103321031, LOC103321038, LOC103321049, LOC103321133, LOC103321182, LOC103321233, LOC103321267, LOC103321364, LOC103321394, LOC103321482, LOC103321525,
LOC103321532, LOC103321651, LOC103321673, LOC103321734, LOC103321739, LOC103321766, LOC103321769, LOC103321791, LOC103321804, LOC103321834, LOC103321853, LOC103321859, LOC103321886, LOC103321949, LOC103322031, LOC103322049, LOC103322088, LOC103322134, LOC103322194, LOC103322252, LOC103322287, LOC103322294, LOC103322301, LOC103322339, LOC103322342,
LOC103322378, LOC103322391, LOC103322392, LOC103322401, LOC103322403, LOC103322411, LOC103322477, LOC103322540, LOC103322576, LOC103322595, LOC103322615, LOC103322652, LOC103322656, LOC103322657, LOC103322662, LOC103322663, LOC103322680, LOC103322688, LOC103322735, LOC103322736, LOC103322751, LOC103322770, LOC103322785, LOC103322789, LOC103322826,
LOC103322918, LOC103322922, LOC103322933, LOC103322953, LOC103322973, LOC103322989, LOC103323019, LOC103323120, LOC103323169, LOC103323203, LOC103323232, LOC103323241, LOC103323252, LOC103323254, LOC103323259, LOC103323330, LOC103323340, LOC103323341, LOC103323361, LOC103323378, LOC103323475, LOC103323483, LOC103323538, LOC103323632, LOC103323643,
LOC103323674, LOC103323767, LOC103323790, LOC103323829, LOC103323846, LOC103323848, LOC103323856, LOC103323974, LOC103324103, LOC103324112, LOC103324120, LOC103324139, LOC103324140, LOC103324174, LOC103324204, LOC103324220, LOC103324243, LOC103324296, LOC103324306, LOC103324313, LOC103324445, LOC103324460, LOC103324467, LOC103324503, LOC103324515,
LOC103324546, LOC103324596, LOC103324644, LOC103324675, LOC103324695, LOC103324768, LOC103324771, LOC103324782, LOC103324805, LOC103324860, LOC103324862, LOC103324867, LOC103324871, LOC103324922, LOC103324989, LOC103325162, LOC103325163, LOC103325168, LOC103325269, LOC103325340, LOC103325369, LOC103325373, LOC103325405, LOC103325418, LOC103325488,
LOC103325503, LOC103325513, LOC103325514, LOC103325532, LOC103325563, LOC103325622, LOC103325623, LOC103325638, LOC103325641, LOC103325642, LOC103325654, LOC103325707, LOC103325709, LOC103325765, LOC103325774, LOC103325818, LOC103325841, LOC103325850, LOC103325899, LOC103325913, LOC103325956, LOC103325983, LOC103326010, LOC103326019, LOC103326027,
LOC103326069, LOC103326088, LOC103326109, LOC103326127, LOC103326140, LOC103326167, LOC103326182, LOC103326215, LOC103326244, LOC103326250, LOC103326277, LOC103326279, LOC103326285, LOC103326385, LOC103326406, LOC103326470, LOC103326499, LOC103326500, LOC103326501, LOC103326528, LOC103326531, LOC103326686, LOC103326688, LOC103326707, LOC103326717,
LOC103326724, LOC103326725, LOC103326741, LOC103326753, LOC103326754, LOC103326965, LOC103326991, LOC103327040, LOC103327081, LOC103327092, LOC103327096, LOC103327099, LOC103327186, LOC103327188, LOC103327201, LOC103327218, LOC103327231, LOC103327260, LOC103327272, LOC103327297, LOC103327338, LOC103327364, LOC103327381, LOC103327390, LOC103327411,
LOC103327528, LOC103327535, LOC103327536, LOC103327551, LOC103327553, LOC103327589, LOC103327607, LOC103327608, LOC103327662, LOC103327779, LOC103327808, LOC103327810, LOC103327841, LOC103327871, LOC103327913, LOC103327928, LOC103327934, LOC103327957, LOC103327991, LOC103328009, LOC103328011, LOC103328036, LOC103328145, LOC103328183, LOC103328250,
LOC103328252, LOC103328272, LOC103328277, LOC103328300, LOC103328319, LOC103328392, LOC103328397, LOC103328411, LOC103328415, LOC103328540, LOC103328556, LOC103328574, LOC103328593, LOC103328628, LOC103328635, LOC103328636, LOC103328649, LOC103328685, LOC103328694, LOC103328718, LOC103328759, LOC103328778, LOC103328779, LOC103328790, LOC103328791,
LOC103328806, LOC103328839, LOC103328962, LOC103328964, LOC103329097, LOC103329098, LOC103329214, LOC103329247, LOC103329345, LOC103329364, LOC103329382, LOC103329389, LOC103329412, LOC103329413, LOC103329481, LOC103329525, LOC103329552, LOC103329555, LOC103329571, LOC103329591, LOC103329619, LOC103329653, LOC103329663, LOC103329680, LOC103329714,
LOC103329801, LOC103329835, LOC103329837, LOC103329923, LOC103329931, LOC103330116, LOC103330173, LOC103330174, LOC103330179, LOC103330250, LOC103330314, LOC103330323, LOC103330324, LOC103330332, LOC103330341, LOC103330358, LOC103330359, LOC103330362, LOC103330413, LOC103330414, LOC103330474, LOC103330535, LOC103330544, LOC103330549, LOC103330589,
LOC103330632, LOC103330649, LOC103330652, LOC103330737, LOC103330742, LOC103330819, LOC103330826, LOC103330827, LOC103330887, LOC103330904, LOC103330948, LOC103330955, LOC103330985, LOC103331061, LOC103331067, LOC103331127, LOC103331183, LOC103331198, LOC103331201, LOC103331280, LOC103331332, LOC103331352, LOC103331367, LOC103331370, LOC103331451,
LOC103331597, LOC103331600, LOC103331609, LOC103331665, LOC103331696, LOC103331741, LOC103331748, LOC103331804, LOC103331833, LOC103331835, LOC103331840, LOC103331854, LOC103331886, LOC103331916, LOC103331929, LOC103331991, LOC103332015, LOC103332034, LOC103332140, LOC103332159, LOC103332163, LOC103332166, LOC103332185, LOC103332193, LOC103332196,
LOC103332244, LOC103332288, LOC103332376, LOC103332481, LOC103332532, LOC103332568, LOC103332571, LOC103332588, LOC103332640, LOC103332721, LOC103332723, LOC103332763, LOC103332773, LOC103332788, LOC103332791, LOC103332807, LOC103332839, LOC103332840, LOC103332852, LOC103332865, LOC103332893, LOC103332923, LOC103332924, LOC103332970, LOC103332990,
LOC103333008, LOC103333022, LOC103333031, LOC103333145, LOC103333148, LOC103333149, LOC103333171, LOC103333230, LOC103333242, LOC103333285, LOC103333394, LOC103333473, LOC103333478, LOC103333606, LOC103333664, LOC103333675, LOC103333700, LOC103333707, LOC103333717, LOC103333720, LOC103333773, LOC103333832, LOC103333852, LOC103333899, LOC103333901,
LOC103333904, LOC103333943, LOC103333977, LOC103334000, LOC103334023, LOC103334034, LOC103334035, LOC103334036, LOC103334071, LOC103334087, LOC103334101, LOC103334130, LOC103334206, LOC103334208, LOC103334260, LOC103334262, LOC103334344, LOC103334381, LOC103334412, LOC103334441, LOC103334443, LOC103334456, LOC103334457, LOC103334489, LOC103334515,
LOC103334520, LOC103334526, LOC103334530, LOC103334536, LOC103334676, LOC103334797, LOC103334801, LOC103334820, LOC103334853, LOC103334876, LOC103334892, LOC103334912, LOC103334915, LOC103334926, LOC103334953, LOC103334983, LOC103334998, LOC103335004, LOC103335039, LOC103335049, LOC103335069, LOC103335084, LOC103335107, LOC103335142, LOC103335153,
LOC103335158, LOC103335195, LOC103335201, LOC103335202, LOC103335223, LOC103335233, LOC103335272, LOC103335273, LOC103335311, LOC103335323, LOC103335325, LOC103335361, LOC103335375, LOC103335398, LOC103335421, LOC103335440, LOC103335460, LOC103335464, LOC103335488, LOC103335496, LOC103335501, LOC103335531, LOC103335548, LOC103335561, LOC103335572,
LOC103335610, LOC103335619, LOC103335628, LOC103335715, LOC103335740, LOC103335807, LOC103335814, LOC103335819, LOC103335850, LOC103335915, LOC103335920, LOC103335968, LOC103336002, LOC103336005, LOC103336029, LOC103336049, LOC103336080, LOC103336081, LOC103336114, LOC103336142, LOC103336291, LOC103336317, LOC103336427, LOC103336455, LOC103336472,
LOC103336516, LOC103336551, LOC103336552, LOC103336554, LOC103336581, LOC103336593, LOC103336629, LOC103336658, LOC103336765, LOC103336796, LOC103336810, LOC103336894, LOC103336899, LOC103336905, LOC103336908, LOC103336929, LOC103336947, LOC103336988, LOC103337067, LOC103337138, LOC103337228, LOC103337261, LOC103337262, LOC103337263, LOC103337280,
LOC103337372, LOC103337401, LOC103337441, LOC103337454, LOC103337462, LOC103337466, LOC103337469, LOC103337503, LOC103337524, LOC103337530, LOC103337542, LOC103337567, LOC103337571, LOC103337603, LOC103337605, LOC103337616, LOC103337634, LOC103337666, LOC103337678, LOC103337793, LOC103337794, LOC103337836, LOC103337849, LOC103337943, LOC103337987,
LOC103338081, LOC103338155, LOC103338192, LOC103338236, LOC103338248, LOC103338262, LOC103338281, LOC103338296, LOC103338337, LOC103338355, LOC103338371, LOC103338372, LOC103338425, LOC103338427, LOC103338428, LOC103338503, LOC103338529, LOC103338534, LOC103338599, LOC103338727, LOC103338744, LOC103338819, LOC103338918, LOC103338970, LOC103339012,
LOC103339027, LOC103339033, LOC103339076, LOC103339086, LOC103339087, LOC103339098, LOC103339130, LOC103339143, LOC103339233, LOC103339353, LOC103339391, LOC103339412, LOC103339423, LOC103339457, LOC103339499, LOC103339524, LOC103339537, LOC103339560, LOC103339605, LOC103339680, LOC103339684, LOC103339727, LOC103339784, LOC103339790, LOC103339791,
LOC103339816, LOC103339847, LOC103339900, LOC103339920, LOC103339994, LOC103340030, LOC103340076, LOC103340083, LOC103340176, LOC103340188, LOC103340219, LOC103340246, LOC103340250, LOC103340311, LOC103340321, LOC103340323, LOC103340391, LOC103340573, LOC103340606, LOC103340615, LOC103340623, LOC103340699, LOC103340714, LOC103340755, LOC103340784,
LOC103340807, LOC103340827, LOC103340860, LOC103340922, LOC103340957, LOC103340991, LOC103341024, LOC103341042, LOC103341169, LOC103341172, LOC103341207, LOC103341208, LOC103341229, LOC103341251, LOC103341284, LOC103341318, LOC103341324, LOC103341325, LOC103341326, LOC103341359, LOC103341367, LOC103341435, LOC103341527, LOC103341630, LOC103341640,
LOC103341702, LOC103341704, LOC103341730, LOC103341748, LOC103341798, LOC103341859, LOC103341877, LOC103341884, LOC103341931, LOC103342125, LOC103342128, LOC103342222, LOC103342259, LOC103342300, LOC103342301, LOC103342321, LOC103342325, LOC103342362, LOC103342377, LOC103342434, LOC103342457, LOC103342469, LOC103342510, LOC103342518, LOC103342521,
LOC103342523, LOC103342537, LOC103342573, LOC103342679, LOC103342775, LOC103342786, LOC103342896, LOC103342967, LOC103343017, LOC103343018, LOC103343068, LOC103343102, LOC103343121, LOC103343131, LOC103343150, LOC103343164, LOC103343223, LOC103343261, LOC103343289, LOC103343330, LOC103343332, LOC103343358, LOC103343417, LOC103343465, LOC103343583,
LOC103343701, LOC103343770, LOC103343780, LOC103343812, LOC103343814, LOC103343870, LOC103343914, LOC103343969, LOC103343970, LOC103344067, LOC103344074, LOC103344088, LOC103344127, LOC103344171, LOC103344179, LOC103344192, LOC103344210, LOC103344291, LOC103344356, LOC103344415, LOC103344500, LOC103344543, LOC103344589, LOC103344607, LOC103344645,
LOC103344652, LOC103344680, LOC103344714, LOC107880066, LOC107880086, LOC107880098, LOC107880105, LOC107880111, LOC107880132, LOC107880268, LOC107880272, LOC107880273, LOC107880276, LOC107880277, LOC107880281, LOC107880288, LOC107880374, LOC107880375, LOC107880377, LOC107880378, LOC107880419, LOC107880461, LOC107880518, LOC107880536, LOC107880653,
LOC107880713, LOC107880735, LOC107880906, LOC107881020, LOC107881025, LOC107881080, LOC107881099, LOC107881121, LOC107881144, LOC107881158, LOC107881160, LOC107881176, LOC107881200, LOC107881243, LOC107881359, LOC107881371, LOC107881372, LOC107881374, LOC107881415, LOC107881418, LOC107881443, LOC107881561, LOC107881598, LOC107881610, LOC107881674,
LOC107881708, LOC107881748, LOC107881750, LOC107881805, LOC107881902, LOC107881954, LOC107881968, LOC107882037, LOC107882097, TRNAK-CUU, TRNAL-AAG, TRNAL-CAG, TRNAN-GUU, TRNAP-AGG, TRNAT-UGU, TRNAV-CAC, TRNAW-CCA
